Organism: Limosa lapponica baueri. Proteins placed by automatic annotation (unreviewed entries).

Sub-pathway: 5-aminolevulinate from glycine
Step 1 of 1: 5-aminolevulinate synthase (EC 2.3.1.37). Genes: llap_15958 (A0A2I0TIV0)
  succinyl-CoA + glycine + H(+) = 5-aminolevulinate + CO2 + CoA [RHEA:12921]

Sub-pathway: coproporphyrinogen-III from 5-aminolevulinate
Step 2 of 4: hydroxymethylbilane synthase (EC 2.5.1.61). Genes: llap_10420 (A0A2I0U027)
  4 porphobilinogen + H2O = hydroxymethylbilane + 4 NH4(+) [RHEA:13185]
Step 4 of 4: uroporphyrinogen decarboxylase (EC 4.1.1.37). Genes: llap_5097 (A0A2I0UEW6)
  uroporphyrinogen III + 4 H(+) = coproporphyrinogen III + 4 CO2 [RHEA:19865]
  uroporphyrinogen I + 4 H(+) = coproporphyrinogen I + 4 CO2 [RHEA:31239]

Not placed at a step:
Other members. Genes: llap_8064 (A0A2I0U6E7)

Pathway: protoporphyrin-IX biosynthesis (porphyrin-containing compound metabolism) in Limosa lapponica baueri.
